Sulfur metabolism in Bacillus soli NBRC 102451
Subsystem of EMBL GEMs Bacillus soli NBRC 102451, a genome-scale metabolic model of Bacillus soli NBRC 102451. It holds 3 reactions and 2 genes.
The model file names no subsystems; reactions are grouped by the subsystem or pathway that their identifiers have in BiGG, VMH, KEGG or MetaCyc, so a group may be only a fragment of its pathway.

reaction | equation | compartment | EC | gene rule | PMID
APSR: Adenosine 5'-phosphosulfate reductase; | Adenosine 5'-phosphosulfate + Reduced thioredoxin -> AMP + 2 H+ + Sulfite + Oxidized thioredoxin | cytosol | 1.8.4.10 | WP_066064822.1 | -
FDMOtau: FMNH2 dependent monooxygenase | Reduced FMN + O2 + Taurine -> Aminoacetaldehyde + FMN + H+ + H2O + Sulfite | cytosol | - | - | -
ALDD31: Aminoacetaldehyde oxidation | Aminoacetaldehyde + H2O + NAD+ -> Glycine + 2 H+ + NADH | cytosol | - | WP_066072105.1 | -